Organism: Shewanella atlantica. Proteins placed by automatic annotation (unreviewed entries).

Member: D-glycero-beta-D-manno-heptose-7-phosphate kinase (EC 2.7.1.167); D-glycero-beta-D-manno-heptose 1-phosphate adenylyltransferase (EC 2.7.7.70). Genes: hldE (EKG39_19515, A0A3S0KD72)
  D-glycero-beta-D-manno-heptose 7-phosphate + ATP = D-glycero-beta-D-manno-heptose 1,7-bisphosphate + ADP + H(+) [RHEA:27473]
  D-glycero-beta-D-manno-heptose 1-phosphate + ATP + H(+) = ADP-D-glycero-beta-D-manno-heptose + diphosphate [RHEA:27465]
Member: lipid IVA 3-deoxy-D-manno-octulosonic acid transferase (EC 2.4.99.12). Genes: EKG39_19590 (A0A3S0KJA2)
  lipid IVA (E. coli) + CMP-3-deoxy-beta-D-manno-octulosonate = alpha-Kdo-(2->6)-lipid IVA (E. coli) + CMP + H(+) [RHEA:28066]
Member: 3-deoxy-D-manno-octulosonic acid kinase (EC 2.7.1.166). Genes: kdkA (EKG39_19585, A0A431VXT9)
  an alpha-Kdo-(2->6)-lipid IVA + ATP = a 4-O-phospho-alpha-Kdo-(2->6)-lipid IVA + ADP + H(+) [RHEA:74271]

Pathway: LPS core biosynthesis (bacterial outer membrane biogenesis) in Shewanella atlantica.
